Redox Metabolism in Streptomyces olivochromogenes DSM 40451
Subsystem of EMBL GEMs Streptomyces olivochromogenes DSM 40451, a genome-scale metabolic model of Streptomyces olivochromogenes DSM 40451. It holds 8 reactions and 9 genes.
The model file names no subsystems; reactions are grouped by the subsystem or pathway that their identifiers have in BiGG, VMH, KEGG or MetaCyc, so a group may be only a fragment of its pathway.

- Mycothiol (reduced) + Bimane → 2 H+ + Bimane conjugated mycothiol (mtb) in the cytosol. BMNMSHS, no gene assigned.
- ATP + L-Cysteine + 1D-myo-inositol 2-deoxy-D-glucopyranoside → AMP + 2 H+ + Diphosphate + Cys-1D-myo-inositol 2-deoxy-D-glucopyranoside in the cytosol. Cys-1D-myo-inositol 2-deoxy-D-glucopyranoside synthase, encoded by WP_067365245.1.
- NADP+ + 2 Mycothiol (reduced) ⇌ H+ + NADPH + Mycothiol (oxidized - dimer) in the cytosol. MYCTR, encoded by WP_067380904.1.
- Oxidized glutathione + 2 Mycothiol (reduced) ⇌ 2 Reduced glutathione + Mycothiol (oxidized - dimer) in the cytosol. MYCTR2, encoded by WP_067380904.1.
- Hydrogen peroxide + Methanol → Formaldehyde + 2 H2O in the cytosol. Peroxidase (multiple substrates) (EC 1.11.1.7), encoded by WP_067378944.1.
- Formaldehyde + H2O + NAD+ → Formate + 2 H+ + NADH in the cytosol. Aldehyde dehydrogenase  formaldehyde  NAD (EC 1.2.1.46), encoded by WP_054233636.1 or WP_067364541.1 or WP_067368020.1 or WP_067373749.1 or WP_079064707.1.
- ATP + CoA + Formate → AMP + Formyl-CoA + Diphosphate in the cytosol. FORMCOAL, no gene assigned.
- Formyl-CoA + H2O → CoA + Formate + H+ in the cytosol. Formyl coa hydrolase (EC 3.1.2.10), encoded by WP_067372601.1.